Heme O biosynthesis in Leptospira neocaledonica

Class: Porphyrin-containing compound metabolism. Proteins placed by automatic annotation (unreviewed entries).

Sub-pathway: heme O from protoheme
Step 1 of 1: heme o synthase (EC 2.5.1.141). Genes: cyoE (CH365_03050, A0A2N0A2D8)
  heme b + (2E,6E)-farnesyl diphosphate + H2O = Fe(II)-heme o + diphosphate [RHEA:28070]
